One subsystem of EMBL GEMs Desulfotomaculum thermosubterraneum DSM 16057, a genome-scale metabolic model of Desulfotomaculum thermosubterraneum DSM 16057: 4 reactions and 4 genes.
The model file names no subsystems; reactions are grouped by the subsystem or pathway that their identifiers have in BiGG, VMH, KEGG or MetaCyc, so a group may be only a fragment of its pathway.

1. 3-hydroxyacyl-CoA dehydratase (3-hydroxyisobutyryl-CoA) (mitochondria), EC 4.2.1.17
   H2O + 2-Methylprop-2-enoyl-CoA → (S)-3-Hydroxyisobutyryl-CoA  (cytosol)

2. 2 Methylprop 2 enoyl CoA  2 Methylbut 2 enoyl CoA, EC 4.2.1.17
   H2O + Trans-2-Methylbut-2-enoyl-CoA ⇌ (S)-3-Hydroxy-2-methylbutyryl-CoA  (cytosol)
   Genes: WP_072869823.1

3. 3 hydroxyacyl CoA dehydrogenase  2 Methylacetoacetyl CoA, EC 1.1.1.35
   Nicotinamide adenine dinucleotide + (S)-3-Hydroxy-2-methylbutyryl-CoA ⇌ H+ + Nicotinamide adenine dinucleotide - reduced + 2-Methyl-3-acetoacetyl-CoA  (cytosol)
   Genes: WP_072869020.1

4. 2-Methylacetyl-CoA thiolase, EC 2.3.1.9
   Coenzyme A + 2-Methyl-3-acetoacetyl-CoA → Acetyl-CoA + Propanoyl-CoA  (cytosol)
   Genes: WP_072869019.1 or WP_072870625.1

Subsystem: Valine, leucine and isoleucine degradation